Organism: Mycobacterium sherrisii. Proteins placed by automatic annotation (unreviewed entries).

Sub-pathway: carbamoyl phosphate from L-arginine
Step 1 of 2: arginine deiminase (EC 3.5.3.6). Genes: arcA (BHQ21_12030, A0A1E3SVW0)
  L-arginine + H2O = L-citrulline + NH4(+) [RHEA:19597]

Pathway: L-arginine degradation via ADI pathway (amino-acid degradation) in Mycobacterium sherrisii.
